Pathway: Dioxin degradation - Pseudomonas kurunegalensis
KEGG pathway pkk00621
Organism: Pseudomonas kurunegalensis (Prokaryotes > Bacteria > other Gammaproteobacteria > Pseudomonas)
Derived from the reference map by orthology, which does not show that the pathway is active here.
Class: Metabolism > Xenobiotics biodegradation and metabolism

Dioxins and dioxin-like compounds, including PCDDs, PCDFs and PCBs, are persistent organic pollutants (POPs) that are resistant to environmental degradation. However, POPs can be degraded by certain microorganisms with acquisition of a novel set of enzymes, such as biphenyl degradation by Paraburkholderia xenovorans LB400 involving four novel enzymes encoded in operon-like structures. DDT, another POP, and carbazol are also known to be degraded in similar pathways.

[Reactions]
Salicylate => Catechol. Salicylate + Oxygen + NADH + H+ <=> Catechol + CO2 + NAD+ + H2O (R00818, EC 1.14.13.1). Catalysed by salicylate hydroxylase: salA (QQ992_18065).
2-Hydroxymuconate <=> gamma-Oxalocrotonate (R03966, EC 5.3.2.6). Catalysed by 4-oxalocrotonate tautomerase: QQ992_11005.

[Compounds on the reference map, across all species]
Pyruvate; Acetyl-CoA; Acetaldehyde; Catechol; Anthranilate; Benzoate; 2-Hydroxy-2,4-pentadienoate; Salicylate; 2-Hydroxy-6-oxo-6-phenylhexa-2,4-dienoate; 4-Chlorobenzoate; 2-Hydroxymuconate; Biphenyl-2,3-diol; 4-Chlorophenylacetate; gamma-Oxalocrotonate; 2,2',3-Trihydroxybiphenyl; 4-Hydroxy-2-oxopentanoate; 1,1-Dichloro-2,2-bis(4-chlorophenyl)ethylene; DDT; 4-Chlorobiphenyl; cis-2,3-Dihydro-2,3-dihydroxy-4'-chlorobiphenyl; 2,3-Dihydroxy-4'-chlorobiphenyl; 2-Hydroxy-6-oxo-6-(4'-chlorophenyl)-hexa-2,4-dienoate; Biphenyl; cis-2,3-Dihydro-2,3-dihydroxybiphenyl; 1,1-Dichloro-2-(dihydroxy-4'-chlorophenyl)-2-(4'-chlorophenyl)ethylene; 6-Oxo-2-hydroxy-7-(4'-chlorophenyl)-3,8,8-trichloroocta-2E,4E,7E-trienoate; 2-(4'-Chlorophenyl)-3,3-dichloropropenoate; 2,3,7,8-Tetrachlorodibenzodioxin; Dibenzofuran; 2-Hydroxy-6-oxo-6-(2-hydroxyphenyl)-hexa-2,4-dienoate; Dibenzo-p-dioxin; 2,2',3-Trihydroxydiphenylether; 2-Hydroxy-6-oxo-6-(2-hydroxyphenoxy)-hexa-2,4-dienoate; Carbazole; 2'-Aminobiphenyl-2,3-diol; 2-Hydroxy-6-oxo-(2'-aminophenyl)-hexa-2,4-dienoate; 3,4,3',4'-Tetrachlorobiphenyl; 2-Hydroxy-3-chloropenta-2,4-dienoate; 3,3',4,4',5-Pentachlorobiphenyl; 1,2,3,7,8-Pentachlorodibenzodioxin; 1,2,3,4,7,8-Hexachlorodibenzodioxin; 1,2,3,6,7,8-Hexachlorodibenzodioxin; 1,2,3,7,8,9-Hexachlorodibenzodioxin; 1,2,3,4,6,7,8-Heptachlorodibenzodioxin; 2,3,7,8-Tetrachlorodibenzofuran; 1,2,3,7,8-Pentachlorodibenzofuran; 2,3,4,7,8-Pentachlorodibenzofuran; 1,2,3,4,7,8-Hexachlorodibenzofuran; 1,2,3,7,8,9-Hexachlorodibenzofuran; 1,2,3,6,7,8-Hexachlorodibenzofuran; 2,3,4,6,7,8-Hexachlorodibenzofuran; 1,2,3,4,6,7,8-Heptachlorodibenzofuran; 1,2,3,4,7,8,9-Heptachlorodibenzofuran; 1,2,3,4,6,7,8,9-Octachlorodibenzofuran; 3,4,4',5-Tetrachlorobiphenyl; 3,4,5,3',4',5'-Hexachlorobiphenyl; 2,3,4,3',4'-Pentachlorobiphenyl; 2,3,4,4',5-Pentachlorobiphenyl; 2,3',4,4',5-Pentachlorobiphenyl; 2,3',4,4',5'-Pentachlorobiphenyl; 2,3,3',4,4',5-Hexachlorobiphenyl; 2,3,3',4,4',5'-Hexachlorobiphenyl; 2,3',4,4',5,5'-Hexachlorobiphenyl; 2,3,3',4,4',5,5'-Heptachlorobiphenyl; 1,2,3,4,6,7,8,9-Octachlorodibenzo-p-dioxin; cis-3-[2,2-Dichloro-1-(4-chlorophenyl)vinyl]-6-chlorocyclohexa-3,5-diene-1,2-diol

[Related pathways]
Citrate cycle (TCA cycle); Tyrosine metabolism; Benzoate degradation; Fluorobenzoate degradation; Pyruvate metabolism; Aminobenzoate degradation
